AGORA2 Veillonella magna DSM 19857: Reactions with no subsystem
Organism: Veillonella magna DSM 19857
11 reactions and 2 genes.

reaction | equation | compartment | EC | gene rule | PMID
ATPS4pp: ATP synthase (four protons for one ATP), periplasmatic | ADP [cytosol] + 4 proton [periplasm] + hydrogenphosphate [cytosol] -> ATP [cytosol] + Water [cytosol] + 3 proton [cytosol] | several | - | - | -
CYTBDpp: cytochrome oxidase bd (ubiquinol-8: 2 protons), periplasmatic | 2 proton [cytosol] + 0.5 O2 [cytosol] + Ubiquinol-8 [cytosol] -> Water [cytosol] + 2 proton [periplasm] + Ubiquinone-8 [cytosol] | several | - | - | -
FDH2pp: formate dehydrogenase (quinone-8: 2 protons), periplasmatic | Formate [cytosol] + 3 proton [cytosol] + Ubiquinone-8 [cytosol] -> Carbon dioxide [cytosol] + 2 proton [periplasm] + Ubiquinol-8 [cytosol] | several | - | - | -
HYD4: hydrogen:ferredoxin oxidoreductase | Reduced ferredoxin -> Oxidized ferredoxin + Hydrogen | cytosol | 1.12.7.2 | - | -
HYD1pp: hydrogenase (ubiquinone-8: 2 protons), periplasmatic | Hydrogen [cytosol] + 2 proton [cytosol] + Ubiquinone-8 [cytosol] -> 2 proton [periplasm] + Ubiquinol-8 [cytosol] | several | - | - | -
HYD2pp: Hydrogenase (menaquinone8: 2 protons), periplasmatic | Hydrogen [cytosol] + 2 proton [cytosol] + Menaquinone 8 [cytosol] -> 2 proton [periplasm] + Menaquinol 8 [cytosol] | several | - | - | -
CYTBD2pp: cytochrome oxidase bd (menaquinol-8: 2 protons), periplasmatic | 2 proton [cytosol] + Menaquinol 8 [cytosol] + 0.5 O2 [cytosol] -> Water [cytosol] + 2 proton [periplasm] + Menaquinone 8 [cytosol] | several | - | - | -
bio1 | 0.0079397 10-Formyltetrahydrofolate + 0.0079397 2-Demethylmenaquinone 8 + 0.0079397 5-Methyltetrahydrofolate + 0.0079397 acyl carrier protein + 0.0018061 Peptidoglycan polymer (n subunits) + 0.0079397 Adenosylcobalamin + 0.26756 L-alanine + 0.0079397 S-Adenosyl-L-methionine + 0.1934 L-arginine + 0.14833 L-asparagine + 0.14833 L-aspartate + 41.2914 ATP + 0.0079397 calcium(2+) + 0.0079397 Chloride + 0.0085871 cardiolipin (tetraoctadecanoyl, n-C18:0) + 0.0085871 cardiolipin (14-methyl-hexadecanoyl, anteiso-C17) + 0.0085871 cardiolipin (15-methyl-hexadecanoyl, iso-C17) + 0.0079397 Coenzyme A + 0.0079397 Co2+ + 0.025039 core oligosaccharide lipid A + 0.026124 CTP + 0.0079397 Cu2+ + 0.056954 L-cysteine + 0.014889 dATP + 0.011986 dCTP + 0.011986 dGTP + DNA replication + 0.014889 dTTP + 0.0079397 Flavin adenine dinucleotide oxidized + 0.0079397 Fe2+ + 0.0079397 Fe3+ + 0.261 L-glutamine + 0.261 L-glutamate + 0.40933 Glycine + 0.0079397 Reduced glutathione + 0.042403 GTP + 41.257 proton + 0.081948 L-histidine + 0.27043 L-isoleucine + 0.0079397 potassium + 0.02504 KDO(2)-lipid IV(A) with laurate + 0.34746 L-leucine + 0.3237 L-lysine + 0.1135 L-methionine + 0.0079397 magnesium + 0.0079397 Mn2+ + 0.0079397 Menaquinone 8 + 0.0079397 Nicotinamide adenine dinucleotide + 0.0079397 Nicotinamide adenine dinucleotide phosphate + 0.0085871 phosphatidylethanolamine (dioctadecanoyl, n-C18:0) + 0.0085871 Phosphatidylethanolamine (14-methyl-hexadecanoyl, anteiso-C17) + 0.0085871 Phosphatidylethanolamine (15-methyl-hexadecanoyl, iso-C17) + 0.0085871 Phosphatidylglycerol (dioctadecanoyl, n-C18:0) + 0.0085871 Phosphatidylglycerol (14-methyl-hexadecanoyl, anteiso-C17) + 0.0085871 Phosphatidylglycerol (15-methyl-hexadecanoyl, iso-C17) + 0.17619 L-phenylalanine + 0.0079397 Protoheme + 0.16103 L-proline + Protein biosynthesis + 0.0079397 Putrescine + 0.0079397 Pyridoxal 5-phosphate + 0.0079397 Ubiquinone-8 + 0.0079397 Riboflavin + RNA transcription + 0.21675 L-serine + 0.0079397 Siroheme + 0.0079397 sulfate + 0.0079397 Spermidine + 0.0079397 5,6,7,8-Tetrahydrofolate + 0.0079397 Thiamine diphosphate + 0.18684 L-threonine + 0.054496 L-tryptophan + 0.11104 L-tyrosine + 0.0018061 Undecaprenyl diphosphate + 0.028225 UTP + 0.30772 L-valine + 0.0079397 Zinc -> 0.0072242 Peptidoglycan polymer (n-1 subunits) + 41.257 ADP + 0.0079397 apoprotein + Produced biomass + 0.0079397 Cobinamide + 0.0079397 5,6-Dimethylbenzimidazole + 45.354 Water + 41.2491 hydrogenphosphate + 0.1849 Diphosphate | cytosol | - | - | -
NO3R2pp: Nitrate reductase (Menaquinol-8), periplasmatic | 2 proton [cytosol] + Menaquinol 8 [cytosol] + Nitrate [cytosol] -> Water [cytosol] + 2 proton [periplasm] + Menaquinone 8 [cytosol] + Nitrite [cytosol] | several | - | - | -
HYD3: Hydrogenase (Demethylmenaquinone-8: 2 protons) | 2-Demethylmenaquinone 8 + Hydrogen -> 2-Demethylmenaquinol 8 | cytosol | 1.12.99.6 | G344_RS0102020 and G344_RS0102015 | -
NO3R1pp: Nitrate reductase (Ubiquinol-8), periplasmatic | 2 proton [cytosol] + Nitrate [cytosol] + Ubiquinol-8 [cytosol] -> Water [cytosol] + 2 proton [periplasm] + Nitrite [cytosol] + Ubiquinone-8 [cytosol] | several | - | - | -